Riboflavin biosynthesis in Neisseria weaveri

Class: Cofactor biosynthesis. Proteins placed by automatic annotation (unreviewed entries).

Sub-pathway: 2-hydroxy-3-oxobutyl phosphate from D-ribulose 5-phosphate
Step 1 of 1: 3,4-dihydroxy-2-butanone-4-phosphate synthase (EC 4.1.99.12). Genes: ribB (NCTC12742_00320, A0A448VIW6)
  D-ribulose 5-phosphate = (2S)-2-hydroxy-3-oxobutyl phosphate + formate + H(+) [RHEA:18457]

Sub-pathway: 5-amino-6-(D-ribitylamino)uracil from GTP
Step 1 of 4: GTP cyclohydrolase II (EC 3.5.4.25). Genes: ribA (NCTC12742_00565, A0A448VKB3)
  GTP + 4 H2O = 2,5-diamino-6-hydroxy-4-(5-phosphoribosylamino)-pyrimidine + formate + 2 phosphate + 3 H(+) [RHEA:23704]
Step 2 of 4: diaminohydroxyphosphoribosylaminopyrimidine deaminase (EC 3.5.4.26); 5-amino-6-(5-phosphoribosylamino)uracil reductase (EC 1.1.1.193). Genes: ribD (NCTC12742_01532, A0A3S4ZDY8)
  2,5-diamino-6-hydroxy-4-(5-phosphoribosylamino)-pyrimidine + H2O + H(+) = 5-amino-6-(5-phospho-D-ribosylamino)uracil + NH4(+) [RHEA:21868]
  5-amino-6-(5-phospho-D-ribitylamino)uracil + NADP(+) = 5-amino-6-(5-phospho-D-ribosylamino)uracil + NADPH + H(+) [RHEA:17845]

Sub-pathway: riboflavin from 2-hydroxy-3-oxobutyl phosphate and 5-amino-6-(D-ribitylamino)uracil
Step 1 of 2: 6,7-dimethyl-8-ribityllumazine synthase (EC 2.5.1.78). Genes: ribH (NCTC12742_00323, A0A3S4Z6Q9)
  (2S)-2-hydroxy-3-oxobutyl phosphate + 5-amino-6-(D-ribitylamino)uracil = 6,7-dimethyl-8-(1-D-ribityl)lumazine + phosphate + 2 H2O + H(+) [RHEA:26152]
